One subsystem of Lactobacillus_kitasatonis_MAG_01_testmultiplegenomes (TheMEMOLab/SalmonMicrobialGenomeAtlas_SMGA), a genome-scale metabolic model of Lactobacillus kitasatonis: 9 reactions and 6 genes.
The model file names no subsystems; reactions are grouped by the subsystem or pathway that their identifiers have in BiGG, VMH, KEGG or MetaCyc, so a group may be only a fragment of its pathway.

reaction | equation | compartment | EC | gene rule | PMID
Mevalonate NADP plus oxidoreductase CoA acylating | 2 H+ + 2 Nicotinamide adenine dinucleotide phosphate - reduced + Hydroxymethylglutaryl CoA → 2 Nicotinamide adenine dinucleotide phosphate + Coenzyme A + mev_R | cytosol | 1.1.1.34 | Lactobacillus_kitasatonis_MAG_01__testmultiplegenomes.RAST.CDS.631 | -
ATP R mevalonate 5 phosphotransferase | ATP + mev_R → H+ + ADP + R 5 Phosphomevalonate | cytosol | 2.7.1.36 | Lactobacillus_kitasatonis_MAG_01__testmultiplegenomes.RAST.CDS.1710 | -
ATP R 5 phosphomevalonate phosphotransferase | ATP + H+ + R 5 Phosphomevalonate → ADP + R 5 Diphosphomevalonate | cytosol | 2.7.4.2 | Lactobacillus_kitasatonis_MAG_01__testmultiplegenomes.RAST.CDS.1793 | -
ATP R 5 diphosphomevalonate carboxy lyase adding ATP isopentenyl diphosphate forming | ATP + R 5 Diphosphomevalonate → ADP + Phosphate + CO2 + Isopentenyl diphosphate | cytosol | 4.1.1.33 | Lactobacillus_kitasatonis_MAG_01__testmultiplegenomes.RAST.CDS.1709 | -
Isopentenyl diphosphate delta3 delta2 isomerase | Isopentenyl diphosphate ⇌ Dimethylallyl diphosphate | cytosol | 5.3.3.2 | Lactobacillus_kitasatonis_MAG_01__testmultiplegenomes.RAST.CDS.1794 | -
GPPSYN RXN | Isopentenyl diphosphate + Dimethylallyl diphosphate → H+ + Diphosphate + Geranyl diphosphate | cytosol | 2.5.1.1 | unknown gene | -
Geranyl diphosphate isopentenyl diphosphate geranyltrans transferase | Isopentenyl diphosphate + Geranyl diphosphate → H+ + Diphosphate + Farnesyl diphosphate | cytosol | 2.5.1.10 | Lactobacillus_kitasatonis_MAG_01__testmultiplegenomes.RAST.CDS.537 | -
2E 6E farnesyl diphosphate isopentenyl diphosphate farnesyltranstransferase adding 4 isopentenyl units | 4 Isopentenyl diphosphate + Farnesyl diphosphate → 4 H+ + 4 Diphosphate + All-trans-Heptaprenyl diphosphate | cytosol | 2.5.1.30 | unknown gene | -
2E 6E farnesyl diphosphate isopentenyl diphosphate cistransferase adding 8 isopentenyl units | 7 Isopentenyl diphosphate + Trans,trans,cis-Geranylgeranyl diphosphate → 7 H+ + 7 Diphosphate + Undecaprenyl diphosphate | cytosol | 2.5.1.31 | unknown gene | -

Genes: Lactobacillus_kitasatonis_MAG_01__testmultiplegenomes.RAST.CDS.1709, Lactobacillus_kitasatonis_MAG_01__testmultiplegenomes.RAST.CDS.1794, Lactobacillus_kitasatonis_MAG_01__testmultiplegenomes.RAST.CDS.537, Lactobacillus_kitasatonis_MAG_01__testmultiplegenomes.RAST.CDS.631, Lactobacillus_kitasatonis_MAG_01__testmultiplegenomes.RAST.CDS.1710, Lactobacillus_kitasatonis_MAG_01__testmultiplegenomes.RAST.CDS.1793

Subsystem: Terpenoid backbone biosynthesis